Organism: Ananas comosus
Source: MapMan bin assignment (PLAZA 5.0)

Genes assigned to this bin (1):
- Aco004925

MapMan bin: External stimuli response > carbon dioxide > sensing and signalling > signal transducer kinase (OST1)
Identifier: 26.2.1.3
Parent bin: External stimuli response > carbon dioxide > sensing and signalling
